A KEGG organism pathway
Organism: Vibrio europaeus (Prokaryotes > Bacteria > other Gammaproteobacteria > Vibrio)
Derived from the reference map by orthology, which does not show that the pathway is active here.

Reaction sequence 1
1. L-Aspartate => Iminoaspartate. L-Aspartate + Oxygen <=> Iminoaspartate + Hydrogen peroxide (R00481, EC 1.4.3.16). Catalysed by L-aspartate oxidase: nadB (IXK98_21600).
2. Iminoaspartate => Quinolinate. Quinolinate + 2 H2O + Orthophosphate <=> Iminoaspartate + Glycerone phosphate (R04292, EC 2.5.1.72). Catalysed by quinolinate synthase: nadA (IXK98_13910).
3. Quinolinate => Nicotinate D-ribonucleotide. Nicotinate D-ribonucleotide + Diphosphate + CO2 <=> Quinolinate + 5-Phospho-alpha-D-ribose 1-diphosphate (R03348, EC 2.4.2.19). Catalysed by nicotinate-nucleotide pyrophosphorylase (carboxylating): nadC (IXK98_10870).
4. Nicotinate D-ribonucleotide <=> Deamino-NAD+. ATP + Nicotinate D-ribonucleotide <=> Diphosphate + Deamino-NAD+ (R03005, EC 2.7.7.18). Catalysed by nicotinate-nucleotide adenylyltransferase: IXK98_06355.
5. Deamino-NAD+ => NAD+. ATP + Deamino-NAD+ + Ammonia <=> AMP + Diphosphate + NAD+ (R00189, EC 6.3.1.5). Catalysed by NAD+ synthase: nadE (IXK98_06350).

Further reactions
  Succinate semialdehyde => Succinate. Succinate semialdehyde + NAD+ + H2O <=> Succinate + NADH + H+ (R00713, EC 1.2.1.16). Catalysed by succinate-semialdehyde dehydrogenase / glutarate-semialdehyde dehydrogenase: IXK98_04680.
  Succinate semialdehyde => Succinate. Succinate semialdehyde + NADP+ + H2O <=> Succinate + NADPH + H+ (R00714, EC 1.2.1.16, 1.2.1.79). Catalysed by succinate-semialdehyde dehydrogenase / glutarate-semialdehyde dehydrogenase: IXK98_04680.
  Nicotinate D-ribonucleotide <=> Nicotinate. Nicotinate D-ribonucleotide + Diphosphate + ADP + Orthophosphate <=> Nicotinate + 5-Phospho-alpha-D-ribose 1-diphosphate + ATP + H2O + H+ (R01724, EC 6.3.4.21). Catalysed by nicotinate phosphoribosyltransferase: pncB (IXK98_14870).
  Nicotinate D-ribonucleotide => Nicotinate D-ribonucleoside. Nicotinate D-ribonucleotide + H2O <=> Nicotinate D-ribonucleoside + Orthophosphate (R03346, EC 3.1.3.5). Catalysed by 5'-nucleotidase: IXK98_08095; 5'/3'-nucleotidase: surE (IXK98_10780); 5'-nucleotidase / UDP-sugar diphosphatase: IXK98_06665, IXK98_19860.
  Nicotinate D-ribonucleoside <=> Nicotinate. Nicotinate D-ribonucleoside + Orthophosphate <=> Nicotinate + alpha-D-Ribose 1-phosphate + H+ (R02295, EC 2.4.2.1). Catalysed by purine-nucleoside phosphorylase: deoD (IXK98_05935), deoD (IXK98_20950).
  Deamino-NAD+ => Nicotinate D-ribonucleotide. Deamino-NAD+ + H2O <=> AMP + Nicotinate D-ribonucleotide (R03004, EC 3.6.1.22, 3.6.1.9). Catalysed by NAD+ diphosphatase: nudC (IXK98_22680); nucleoside triphosphate diphosphatase: mazG (IXK98_21510).
  Nicotinamide => Nicotinate. Nicotinamide + H2O <=> Nicotinate + Ammonia (R01268, EC 3.5.1.19). Catalysed by nicotinamidase/pyrazinamidase: IXK98_14880.
  NAD+ => Nicotinamide D-ribonucleotide. NAD+ + H2O <=> AMP + Nicotinamide D-ribonucleotide (R00103, EC 3.6.1.22, 3.6.1.9). Catalysed by NAD+ diphosphatase: nudC; nucleoside triphosphate diphosphatase: mazG.
  Nicotinamide D-ribonucleotide <=> NAD+. ATP + Nicotinamide D-ribonucleotide <=> Diphosphate + NAD+ (R00137, EC 2.7.7.18). Catalysed by nicotinate-nucleotide adenylyltransferase: IXK98_06355.
  NAD+ => NADP+. ATP + NAD+ <=> ADP + NADP+ (R00104, EC 2.7.1.23). Catalysed by NAD+ kinase: nadK (IXK98_12345).
  NAD+ <=> NADP+. NADPH + NAD+ <=> NADP+ + NADH (R00112, EC 1.6.1.1). Catalysed by NAD(P) transhydrogenase: sthA (IXK98_23170).
  NAD+ => Nicotinamide. NAD+ + Histone N6-acetyl-L-lysine + H2O <=> Nicotinamide + Histone-L-lysine + O-Acetyl-ADP-ribose + H+ (R10633, EC 2.3.1.286). Catalysed by NAD-dependent protein deacetylase/lipoamidase: cobB (IXK98_16205).
  NAD+ => Nicotinamide. NAD+ + Protein N6-acetyl-L-lysine + H2O <=> Nicotinamide + Protein lysine + O-Acetyl-ADP-ribose + H+ (R10634, EC 2.3.1.286). Catalysed by NAD-dependent protein deacetylase/lipoamidase: cobB.
  NAD+ <=> NADP+. NADPH + NAD+ + H+ <=> NADP+ + NADH + H+ (R13176, EC 7.1.1.1). Catalysed by proton-translocating NAD(P)+ transhydrogenase subunit alpha: IXK98_00150; proton-translocating NAD(P)+ transhydrogenase subunit beta: pntB (IXK98_00145).
  Nicotinamide D-ribonucleotide => Nicotinate D-ribonucleotide. Nicotinamide D-ribonucleotide + H2O <=> Nicotinate D-ribonucleotide + Ammonia (R02322, EC 3.5.1.42). Catalysed by nicotinamide-nucleotide amidase: IXK98_21955.
  Nicotinamide D-ribonucleotide => Nicotinamide-beta-riboside. Nicotinamide D-ribonucleotide + H2O <=> Nicotinamide-beta-riboside + Orthophosphate (R02323, EC 3.1.3.5). Catalysed by 5'-nucleotidase: IXK98_08095; 5'/3'-nucleotidase: surE; 5'-nucleotidase / UDP-sugar diphosphatase: IXK98_06665, IXK98_19860.
  Nicotinamide-beta-riboside <=> Nicotinamide. Nicotinamide-beta-riboside + Orthophosphate <=> Nicotinamide + alpha-D-Ribose 1-phosphate (R02294, EC 2.4.2.1). Catalysed by purine-nucleoside phosphorylase: deoD.

Compounds on the reference map, across all species
NAD+; NADP+; Pyruvate; Succinate; L-Aspartate; Glycerone phosphate; Fumarate; Nicotinamide; Propanoate; Succinate semialdehyde; Nicotinate; 4-Aminobutanoate; Nicotinamide D-ribonucleotide; Nicotine; Deamino-NAD+; 2,3-Dimethylmaleate; 6-Hydroxynicotinate; (S)-6-Hydroxynicotine; 2,5-Dihydroxypyridine; Nicotinate D-ribonucleotide; 6-Hydroxypseudooxynicotine; Maleic acid; Maleamate; Methylitaconate; 1-Methylnicotinamide; 2-Methyleneglutarate; (R)-6-Hydroxynicotine; 2,6-Dihydroxypyridine; Nicotinamide-beta-riboside; 2,3,6-Trihydroxypyridine; (2R,3S)-2,3-Dimethylmalate; Quinolinate; 6-Oxo-1,4,5,6-tetrahydronicotinate; Nicotinurate; Iminoaspartate; Nicotinate D-ribonucleoside; N1-Methyl-2-pyridone-5-carboxamide; N1-Methyl-4-pyridone-5-carboxamide; 1-Methylpyrrolinium; 2,6-Dihydroxynicotinate; 2,6-Dihydroxypseudooxynicotine; 4-Methylaminobutyrate; 2,6-Dihydroxy-N-methylmyosmine; Blue pigment; 2-Formylglutarate; (R)-Nicotine; (S)-2-(Hydroxymethyl)glutarate; N-Formylmaleamic acid; 4-Oxo-1-(3-pyridyl)-1-butanone; 3-Succinoylpyridine; 6-Hydroxy-3-succinoylpyridine; Pseudooxynicotine; 3,3'-Bipyridine-2,2',5,5',6,6'-hexol; 5-(N-Methyl-4,5-dihydro-1H-pyrrol-2-yl)pyridin-2-ol; N-Methylmyosmine

The pathway described above: Nicotinate and nicotinamide metabolism - Vibrio europaeus
KEGG pathway veu00760
Class: Metabolism > Metabolism of cofactors and vitamins

Modules complete in this genome
  NAD biosynthesis, aspartate => quinolinate => NAD (M00115)

Related pathways
  Citrate cycle (TCA cycle); Alanine, aspartate and glutamate metabolism; Tryptophan metabolism; Pyruvate metabolism; C5-Branched dibasic acid metabolism
